Organism: Janthinobacterium agaricidamnosum. Proteins placed by automatic annotation (unreviewed entries).

Sub-pathway: acetoacetate and fumarate from L-phenylalanine
Step 4 of 6: homogentisate 1,2-dioxygenase (EC 1.13.11.5). Genes: hmgA (D9M09_13985, A0A3G2E9K4)
  homogentisate + O2 = 4-maleylacetoacetate + H(+) [RHEA:15449]

Pathway: L-phenylalanine degradation (amino-acid degradation) in Janthinobacterium agaricidamnosum.
